Betaine biosynthesis via choline pathway in Martelella radicis

Class: Amine and polyamine biosynthesis. Proteins placed by automatic annotation (unreviewed entries).

Sub-pathway: betaine from betaine aldehyde
Step 1 of 1: betaine-aldehyde dehydrogenase (EC 1.2.1.8); choline dehydrogenase (EC 1.1.99.1). Genes: betA (GGR30_001055, A0A7W6KJ34)
  betaine aldehyde + NAD(+) + H2O = glycine betaine + NADH + 2 H(+) [RHEA:15305]
  choline + A = betaine aldehyde + AH2 [RHEA:17433]
Step 1 of 1: betaine-aldehyde dehydrogenase (EC 1.2.1.8). Genes: betB (GGR30_001056, A0A7W6KJP8)
  betaine aldehyde + NAD(+) + H2O = glycine betaine + NADH + 2 H(+) [RHEA:15305]
  betaine aldehyde + NADP(+) + H2O = glycine betaine + NADPH + 2 H(+) [RHEA:30067]

Not placed at a step:
Other members. Genes: betI (GGR30_001058, A0A7W6P8D5)
